Acyl-CoA synthetase pathway

Organism: Oryza glumaepatula
Source: Plant Reactome R-OGU-1119623

Inferred computationally, by protein orthology, from the curated rice pathway; names of forms and residue numbers follow that pathway's proteins.

Part of: Fatty acid and lipid metabolism

Steps:

1. a fatty acid+coenzyme A+ATP->a fatty acyl CoA+diphosphate+AMP
a fatty acid + CoA-SH + ATP -> FACoA + PPi + AMP
Takes place in: cytosol
Enzyme or catalyst: Long-chain-fatty-acid--CoA ligase., long-chain fatty acid-CoA ligase activity (EC 6.2.1.3)
Where:
  a fatty acid = fatty acid
  CoA-SH = coenzyme A(4-)
  FACoA = fatty acyl-CoA(4-)
  Long-chain-fatty-acid--CoA ligase. = any of OGLUM12G04950, OGLUM05G12080

Members (2): OGLUM05G12080, OGLUM12G04950